One subsystem of EMBL GEMs Micromonospora rhizosphaerae DSM 45431, a genome-scale metabolic model of Micromonospora rhizosphaerae DSM 45431: 8 reactions and 5 genes.
The model file names no subsystems; reactions are grouped by the subsystem or pathway that their identifiers have in BiGG, VMH, KEGG or MetaCyc, so a group may be only a fragment of its pathway.

1. Allantoinase, EC 3.5.2.5
   Allantoin + H2O => Allantoate + H+  (cytosol)
   Genes: WP_091345104.1

2. Carbamate kinase, EC 2.7.2.2
   ATP + CO2 + Ammonium <=> ADP + Carbamoyl phosphate + 2 H+  (cytosol)
   Genes: WP_091345153.1

3. Carboxylic acid dissociation
   CO2 + H2O <=> Carbonic acid  (cytosol)
   Genes: WP_091337766.1

4. Nitric oxide dioxygenase, EC 1.14.12.17
   Nicotinamide adenine dinucleotide - reduced + 2 Nitric oxide + 2 O2 => H+ + Nicotinamide adenine dinucleotide + 2 Nitrate  (cytosol)
   Genes: WP_091341095.1

5. Ferredoxin-nitrate reductase, EC 1.7.7.2
   2 H+ + Nitrate + 2 Reduced ferredoxin => H2O + Nitrite + 2 Oxidized ferredoxin  (cytosol)
   Genes: WP_091346895.1

6. Nitric oxide dioxygenase, EC 1.14.12.17
   Nicotinamide adenine dinucleotide phosphate - reduced + 2 Nitric oxide + 2 O2 => H+ + Nicotinamide adenine dinucleotide phosphate + 2 Nitrate  (cytosol)
   Genes: WP_091341095.1

7. Nitrite Reductase (Ubiquinole-8, periplasm)
   3 Ubiquinol-8 [cytosol] + 2 H+ [periplasm] + Nitrite [periplasm] => 3 Ubiquinone-8 [cytosol] + 2 H2O [periplasm] + Ammonium [periplasm]

8. Ureidoglycolate hydrolase, EC 3.5.3.19
   2 H+ + H2O + (-)-Ureidoglycolate => CO2 + Glyoxylate + 2 Ammonium  (cytosol)

Subsystem: Nitrogen metabolism